A KEGG organism pathway
Organism: Winogradskyella sp. PG-2 (Prokaryotes > Bacteria > Bacteroidota > Winogradskyella)
Derived from the reference map by orthology, which does not show that the pathway is active here.

Genes
- WPG_1974: acetyltransferase [K03818; EC 2.3.1.-]
- WPG_0175: glycosyltransferase [K16703; EC 2.4.-.-]
- WPG_1976: undecaprenyl-phosphate N-acetylglucosaminyl 1-phosphate transferase [K02851; EC 2.7.8.33, 2.7.8.35]
- WPG_0833: undecaprenyl-phosphate N-acetylglucosaminyl 1-phosphate transferase [K02851; EC 2.7.8.33, 2.7.8.35]
- WPG_0168: probable poly(beta-D-mannuronate) O-acetylase [K19294]
- WPG_3242: probable poly(beta-D-mannuronate) O-acetylase [K19294]
- WPG_0812: probable poly(beta-D-mannuronate) O-acetylase [K19294]
- WPG_0193: hypothetical protein [K11937]
- WPG_3222: serine O-acetyltransferase [K00640; EC 2.3.1.30]
- WPG_0170: serine acetyltransferase [K00640; EC 2.3.1.30]

This pathway is Exopolysaccharide biosynthesis - Winogradskyella sp. PG-2.
KEGG pathway win00543
Class: Metabolism > Glycan biosynthesis and metabolism
